MapMan bin: RNA biosynthesis > RNA polymerase III-dependent transcription > TFIIIf transcription factor heterodimer > small subunit
Species: Durio zibethinus
Database: MapMan bin assignment (PLAZA 5.0)
Identifier: 15.4.6.1
Parent bin: RNA biosynthesis > RNA polymerase III-dependent transcription > TFIIIf transcription factor heterodimer

Genes assigned to this bin (1):
- Duzib264G0994
